Multi-process regulation > circadian clock system > evening element regulation > Evening Complex (EC)
Carica papaya, MapMan bin assignment (PLAZA 5.0)

Identifier: 27.1.6.3
Parent bin: Multi-process regulation > circadian clock system > evening element regulation
Child terms with annotated genes: Multi-process regulation > circadian clock system > evening element regulation > Evening Complex (EC) > component LUX (1); Multi-process regulation > circadian clock system > evening element regulation > Evening Complex (EC) > component ELF3 (1); Multi-process regulation > circadian clock system > evening element regulation > Evening Complex (EC) > component ELF4 (3)

Multi-process regulation > circadian clock system > evening element regulation > Evening Complex (EC) > component LUX (1):
- Cpa.g.sc81.106

Multi-process regulation > circadian clock system > evening element regulation > Evening Complex (EC) > component ELF3 (1):
Cpa.g.sc78.11

Multi-process regulation > circadian clock system > evening element regulation > Evening Complex (EC) > component ELF4 (3):
- Cpa.g.sc25.111
- Cpa.g.sc415.2
- Cpa.g.sc554.1
